Cobalamin transport and metabolism - Panthera pardus (leopard)
KEGG pathway ppad04980
Organism: Panthera pardus (leopard) (Eukaryotes > Animals > Mammals > Carnivora)
Derived from the reference map by orthology, which does not show that the pathway is active here.
Class: Organismal Systems > Digestive system

Interactions and regulation (reference wiring, genes placed by orthology)
- Key: -> activation, -| inhibition, => induced expression, =| repressed expression, --- binding, -+- dissociation, ..> indirect effect, -/- lost interaction, ... state change.
- TCN1 --- Cyanocobalamin/Methylcobalamin/Cobamide coenzyme
- ZNF143/ZNF76 --- HCFC1
- ZNF143/ZNF76 is linked to THAP11 (relation type not given)
- HCFC1 => MMACHC
- MMAB -> Cob(II)alamin (binding/association)
- Cobamide coenzyme -> MMUT
- Cobamide coenzyme --- MMAA
- MMAA --- MMUT
- CBLIF --- Cyanocobalamin/Methylcobalamin/Cobamide coenzyme
- TCN2 --- Cyanocobalamin/Methylcobalamin/Cobamide coenzyme
- TCN2 --- CD320
- CD320 --- TCN2
- TCN2 -+- Cyanocobalamin/Methylcobalamin/Cobamide coenzyme
- Hydroxocobalamin/Cyanocobalamin/Methylcobalamin -> MMACHC (binding/association)
- Cob(II)alamin --- MMADHC
- Cob(II)alamin -> MMADHC (binding/association)
- MMADHC ... Cob(II)alamin
- [Methionine synthase]-cob(II)alamin -> MTRR (binding/association)

Genes
- MTR (109248860): methionine synthase isoform X1 [K00548; EC 2.1.1.13]
- MTRR (109267828): methionine synthase reductase [K00597; EC 1.16.1.8]
- MMAB (109277474): cob(I)alamin adenosyltransferase [K00798; EC 2.5.1.17]
- MMUT (109271724): methylmalonyl-CoA mutase, mitochondrial [K01847; EC 5.4.99.2]
- ABCD4 (109253825): ATP-binding cassette sub-family D member 4 isoform X1 [K05678; EC 7.6.2.8]
- CD320 (109254214): CD320 antigen [K06734]
- MMAA (109249942): GTPase [K07588; EC 3.6.5.-]
- PRDX1 (109266973): peroxiredoxin-1 [K13279; EC 1.11.1.24]
- CBLIF (109246497): gastric intrinsic factor [K14615]
- LMBRD1 (109248199): LMBR1 domain-containing protein 1 [K14617]
- MMACHC (109266970): cyanocobalamin reductase (cyanide-eliminating) / alkylcobalamin dealkylase [K14618; EC 1.16.1.6, 2.5.1.151]
- TCN2 (109253595): transcobalamin-2 [K14619]
- HCFC1 (109259832): host cell factor 1 [K14966]
- ZNF143 (109271120): zinc finger protein 143/76 [K20828]
- ZNF76 (109271492): zinc finger protein 143/76 [K20828]
- THAP11 (109270752): THAP domain-containing protein 11 [K23211]
- TCN1 (109246496): transcobalamin-1 [K25741]
- MMADHC (109270872): cobalamin trafficking protein CblD [K26006]
